(E,E)-4,8,12-trimethyltrideca-1,3,7,11-tetraene biosynthesis

Organism: Prunus avium
Source: SweetcherryCyc enzyme list, placed on PMN pathways by enzyme name (computationally predicted pathway/genome database)

Steps:
1. geranylgeranyl diphosphate + H2O => (E,E)-geranyllinalool + diphosphate (EC 4.2.3.144; RXN-10441)
   no enzyme is linked to this step in the database
2. H+ + (E,E)-geranyllinalool + NADPH + dioxygen => 4,8,12-trimethyl-1,3,7,11-tridecatetraene + but-1-en-3-one + NADP+ + 2 H2O (EC 1.14.14.58; RXN-8620)
   enzyme: TMTT synthase, encoded by PAV_CO3996163.1_G010.1.BR, PAV_SC0000558.1_G530.1.MK, PAV_SC0000558.1_G570.1.BR, PAV_SC0000558.1_G600.1.MK, PAV_SC0000558.1_G610.1.BR, PAV_SC0000558.1_G620.1.MK

Genes (6): PAV_CO3996163.1_G010.1.BR, PAV_SC0000558.1_G530.1.MK, PAV_SC0000558.1_G570.1.BR, PAV_SC0000558.1_G600.1.MK, PAV_SC0000558.1_G610.1.BR, PAV_SC0000558.1_G620.1.MK

Identifier: PWY-6668
Synonyms: TMTT biosynthesis
Pathway class: Terpenoid Biosynthesis
Evidence in the reference record: experimental
References: PMID 16786318, 18398052, 10952311

Summary (from the reference record of this pathway):
General Background 4,8,12-trimethyl-1,3,7,11-tridecatetraene (TMTT) is a volatile homoterpene implicated in attracting pollinators or defending against heribivores in many plant species including Phaseolus lunatus (lima bean), Arabidopsis thaliana col, and Solanum lycopersicum (tomato) [PMID 18842097, 21088219, 10952311, 16786318, 11710601]. In some cases, this volatile compound can participate in tritrophic interactions. For example, in Arabidopsis thaliana col leaf damage by the specialist herbivore pest Pieris rapae can lead to TMTT production which then attracts the parasitoid wasp Cotesia rubecula to feed on P. rapae larvae and to reduce herbivore-induced damage [PMID 11710601]. About This Pathway The GGPP isoprenoid precursor to this pathway is first acted on by a terpene synthase to form (E,E)-geranyllinalool. TMTT is synthesized next through the activity of a cytochrome p450 monooxygenase, but, the exact mechanism of enzyme action is still being investigated. For instance, it is possible that CYP82G1, a p450 enzyme from Arabidopsis, may promote the direct transformation of (E,E)-geranyllinalool to TMTT with the concomittant release of but-1-en-3-one as depicted in this pathway diagram. However, this reaction is labeled a "hypothetical" because the formation of but-1-en-3-one has not been detected in yeast overexpressing CYP82G1. It is also possible that a two-step conversion may occur that includes the formation of intermediate C-18 compound (E,E)-farnesylacetone, but this intermediate has also not been observed in yeast studies using CYP82G1 nor did it act as a good substrate for that enzyme [PMID 21088219]. However, (E,E)-farnesylacetone has been detected to exist in numerous plant species such as Commiphora parvifolia and Salvia hierosolymitana [PMID 20335939, 19935471]. Several researchers have examined this (E,E)-geranyllinalool to TMTT chemical conversion in different plants (see refs in [PMID 21088219]), but further work will be required to clarify the exact manner in which the final step of this pathway is executed. Several lines of evidence suggest that multiple layers of regulation contribute to the control of CYP82G1 and the biosynthesis of TMTT. For example, GES and CYP82G1 both have increased transcript levels in response to treatment with a fungal peptide elicitor [PMID 21088219]. Also, interestingly, mutants that lack CYP82G1 fail to make TMTT but do not accumulate its precursor (E,E)-geranyllinalool suggesting that some sort of feedback inhibition may control the flux into this pathway [PMID 21088219]. In addition, TMTT production depends, in an unknown way, on the jasmonate-signalling associated F-box protein COI1 [PMID 21088219].
